Pyruvate fermentation to lactate in Enterococcus caccae ATCC BAA-1240

Class: Fermentation. Proteins placed by automatic annotation (unreviewed entries).

Sub-pathway: (S)-lactate from pyruvate
Step 1 of 1: L-lactate dehydrogenase (EC 1.1.1.27). Genes: ldh (UC7_02163, R3WS17)
  (S)-lactate + NAD(+) = pyruvate + NADH + H(+) [RHEA:23444]
